Organism: Furculomyces boomerangus. Proteins placed by automatic annotation (unreviewed entries).

Sub-pathway: phosphatidylglycerol from CDP-diacylglycerol
Step 1 of 2: CDP-diacylglycerol--glycerol-3-phosphate 1-phosphatidyltransferase (EC 2.7.8.5). Genes: BB559_006205 (A0A2T9Y499)
  a CDP-1,2-diacyl-sn-glycerol + sn-glycerol 3-phosphate = a 1,2-diacyl-sn-glycero-3-phospho-(1'-sn-glycero-3'-phosphate) + CMP + H(+) [RHEA:12593]

Pathway: phosphatidylglycerol biosynthesis (phospholipid metabolism) in Furculomyces boomerangus.
